Geraniol degradation in Eikenella glucosivorans
Subsystem of 2766967.3 (emmamglass/ProbioticsAndWomensHealth), a genome-scale metabolic model of Eikenella glucosivorans. It holds 3 reactions and 2 genes.
The model file names no subsystems; reactions are grouped by the subsystem or pathway that their identifiers have in BiGG, VMH, KEGG or MetaCyc, so a group may be only a fragment of its pathway.
Gene identifiers with a prefix, such as pstg:E8M01_31325, appear to be sequence matches in KEGG and can belong to other species.

1. 3-hydroxy-5-methylhex-4-enoyl-CoA hydro-lyase (rxn07882_c), EC 4.2.1.-, 4.2.1.17
   (2E)-5-Methylhexa-2,4-dienoyl-CoA + H2O ⇌ 3-Hydroxy-5-methylhex-4-enoyl-CoA  (cytosol)
   Genes: pstg:E8M01_31325

2. 3-methylcrotonyl-CoA:acetyl-CoA C-acyltransferase (rxn07884_c), EC 2.3.1.-, 2.3.1.16
   5-Methyl-3-oxo-4-hexenoyl-CoA + CoA ⇌ Acetyl-CoA + Dimethylacryloyl-CoA  (cytosol)
   Genes: abut:Ami103574_04925

3. 7-methyl-3-oxo-6-octenoyl-CoA:acetyl-CoA C-acyltransferase (rxn07880_c), EC 2.3.1.-, 2.3.1.16
   7-Methyl-3-oxo-6-octenoyl-CoA + CoA ⇌ 5-Methylhex-4-enoyl-CoA + Acetyl-CoA  (cytosol)
   Genes: abut:Ami103574_04925